A KEGG organism pathway
Organism: Salipiger abyssi (Prokaryotes > Bacteria > Alphaproteobacteria > Salipiger)
Genes are placed on KEGG's reference pathway by orthology. The organism may not use every step.

## Reactions
  D-Glucose 1-phosphate => dTDP-glucose. dTTP + D-Glucose 1-phosphate <=> Diphosphate + dTDP-glucose (R02328, EC 2.7.7.24). Catalysed by glucose-1-phosphate thymidylyltransferase: Ga0080574_TMP4899.
  dTDP-glucose => dTDP-4-oxo-6-deoxy-D-glucose. dTDP-glucose <=> dTDP-4-oxo-6-deoxy-D-glucose + H2O (R06513, EC 4.2.1.46). Catalysed by dTDP-glucose 4,6-dehydratase: Ga0080574_TMP4897.

## Compounds on the reference map, across all species
D-Glucose 1-phosphate; dTDP-glucose; dTDP-4-amino-4,6-dideoxy-D-glucose; Acarbose; dTDP-4-oxo-6-deoxy-D-glucose; Validamycin A; 2-epi-5-epi-Valiolone; 2-epi-5-epi-Valiolone 7-phosphate; 5-epi-Valiolone 7-phosphate; 5-epi-Valiolone; 2-Keto-5-epi-valiolone; Valienone; Valienone 7-phosphate; Salbostatin; Cetoniacytone A; Validoxylamine A; alpha-D-Sedoheptulopyranose 7-phosphate; Acarbose 7IV-phosphate; 5-epi-Valiolol 7-phosphate; 1-epi-Valienol 7-phosphate; 1,7-Diphospho-1-epi-valienol; NDP-1-epi-valienol 7-phosphate; dTDP-acarviose-7-phosphate; 1-epi-Valienol 1-phosphate; NDP-1-epi-valienol; Salbostatin 6'-phosphate; Validamine 7-phosphate; Validone 7-phosphate; Validoxylamine A 7'-phosphate; 2-Amino-5-epi-valiolone; 2-Aminovalienone; Cetoniacytone B; Validamycin B; Valienol 1-phosphate; GDP-valienol; Valienol 7-phosphate

The pathway described above: Acarbose and validamycin biosynthesis - Salipiger abyssi
KEGG pathway paby00525
Class: Metabolism > Biosynthesis of other secondary metabolites

## Related pathways
  Pentose phosphate pathway; Amino sugar and nucleotide sugar metabolism
